Thiamine metabolism - Edaphobacter albus
KEGG pathway edg00730
Organism: Edaphobacter albus (Prokaryotes > Bacteria > Acidobacteriota > Edaphobacter)
The steps and any description are KEGG's general ones. This genome's genes are matched to them by orthology.
Class: Metabolism > Metabolism of cofactors and vitamins

Reactions
* 1-Deoxy-D-xylulose 5-phosphate + Iminoglycine + Thiocarboxy-[sulfur-carrier protein] => 2-[(2R,5Z)-2-Carboxy-4-methylthiazol-5(2H)-ylidene]ethyl phosphate. 1-Deoxy-D-xylulose 5-phosphate + Iminoglycine + Thiocarboxy-[sulfur-carrier protein] <=> 2-[(2R,5Z)-2-Carboxy-4-methylthiazol-5(2H)-ylidene]ethyl phosphate + Sulfur-carrier protein + 2 H2O (R10247, EC 2.8.1.10). Catalysed by thiazole synthase: H7846_11720.
* Aminoimidazole ribotide => 4-Amino-2-methyl-5-(phosphooxymethyl)pyrimidine. Aminoimidazole ribotide + S-Adenosyl-L-methionine <=> 4-Amino-2-methyl-5-(phosphooxymethyl)pyrimidine + 5'-Deoxyadenosine + L-Methionine + Formate + CO (R03472, EC 4.1.99.17). Catalysed by phosphomethylpyrimidine synthase: thiC (H7846_06690).
* 4-Amino-2-methyl-5-(phosphooxymethyl)pyrimidine => 4-Amino-5-hydroxymethyl-2-methylpyrimidine diphosphate. ATP + 4-Amino-2-methyl-5-(phosphooxymethyl)pyrimidine <=> ADP + 4-Amino-5-hydroxymethyl-2-methylpyrimidine diphosphate (R04509, EC 2.7.4.7). Catalysed by hydroxymethylpyrimidine/phosphomethylpyrimidine kinase: thiD (H7846_10290).
* 4-Amino-5-hydroxymethyl-2-methylpyrimidine => 4-Amino-2-methyl-5-(phosphooxymethyl)pyrimidine. ATP + 4-Amino-5-hydroxymethyl-2-methylpyrimidine <=> ADP + 4-Amino-2-methyl-5-(phosphooxymethyl)pyrimidine (R03471, EC 2.7.1.49). Catalysed by hydroxymethylpyrimidine/phosphomethylpyrimidine kinase: thiD.
* Thiamin diphosphate => Thiamin triphosphate. Thiamin diphosphate + ADP <=> Thiamin triphosphate + AMP (R11319, EC 2.7.4.3). Catalysed by adenylate kinase: H7846_14840.
* D-Glyceraldehyde 3-phosphate + Pyruvate => 1-Deoxy-D-xylulose 5-phosphate. Pyruvate + D-Glyceraldehyde 3-phosphate <=> 1-Deoxy-D-xylulose 5-phosphate + CO2 (R05636, EC 2.2.1.7). Catalysed by 1-deoxy-D-xylulose-5-phosphate synthase: H7846_06045.
* [Enzyme]-cysteine + L-Cysteine => [Enzyme]-S-sulfanylcysteine. [Enzyme]-cysteine + L-Cysteine <=> [Enzyme]-S-sulfanylcysteine + L-Alanine (R07460, EC 2.8.1.7). Catalysed by cysteine desulfurase: H7846_04880, H7846_16020.
